Organism: Aegilops tauschii
Source: MapMan bin assignment (PLAZA 5.0)

Initiation (11):
AET0Gv20062400, AET2Gv20031800, AET2Gv20687200, AET4Gv20102100, AET5Gv20085800, AET5Gv20127800, AET5Gv20250300, AET5Gv20501600, AET5Gv20666700, AET5Gv20869400, AET5Gv21154200

Double strand break initiation (9):
AET5Gv20390100, AET7Gv21352000, AET4Gv20835800, AET2Gv20051900, AET7Gv20996300, AET6Gv20302700, AET2Gv20621200, AET7Gv20672000, AET7Gv20751300

Double strand break processing (7):
AET7Gv20580500, AET2Gv21167500, AET3Gv20272100, AET1Gv20417500, AET5Gv20219500, AET7Gv20578800, AET2Gv20721000

DNA strand exchange (15):
AET2Gv20439700, AET1Gv20235700, AET6Gv20610600, AET3Gv20409600, AET5Gv20436000, AET3Gv20395100, AET6Gv20542200, AET7Gv21047100, AET1Gv20067600, AET3Gv20214800, AET6Gv21000300, AET4Gv20088900, AET1Gv20209300, AET4Gv20613200, AET6Gv20824400

Crossover (30):
AET3Gv20427000, AET2Gv20761200, AET5Gv20718800, AET1Gv20251000, AET2Gv20357400, AET3Gv20462600, AET1Gv20199400, AET4Gv20683400, AET2Gv20152500, AET2Gv20724800, AET2Gv20652700, AET3Gv21109600, AET3Gv20896100, AET7Gv20817700, AET5Gv20280900, AET7Gv20334700, AET7Gv21232700, AET2Gv20645500, AET2Gv20564400, AET2Gv20361200, AET4Gv20042600, AET6Gv20072000, AET2Gv21133600, AET4Gv20449100, AET1Gv20755500,
AET4Gv20739000, AET4Gv20229300, AET2Gv21133900, AET6Gv20620800, AET6Gv20505600

Exit (3):
AET5Gv20759400, AET5Gv20831900, AET7Gv20773000

MapMan bin: Cell cycle organisation > mitosis and meiosis > meiotic recombination
Identifier: 13.3.5
Parent bin: Cell cycle organisation > mitosis and meiosis
Child terms with annotated genes: Cell cycle organisation > mitosis and meiosis > meiotic recombination > meiotic initiation (11); Cell cycle organisation > mitosis and meiosis > meiotic recombination > meiotic double strand break initiation (9); Cell cycle organisation > mitosis and meiosis > meiotic recombination > meiotic double strand break processing (7); Cell cycle organisation > mitosis and meiosis > meiotic recombination > DNA strand exchange (15); Cell cycle organisation > mitosis and meiosis > meiotic recombination > meiotic crossover (30); Cell cycle organisation > mitosis and meiosis > meiotic recombination > meiotic exit (3)
